Disease: platelet-type bleeding disorder 17
Species: Mus musculus
Database: Rat Genome Database disease ontology annotations
Description: A blood platelet disease characterized by autosomal dominant inheritance of increased bleeding tendency, gray platelets, thrombocytopenia, thrombasthenia, abnormal megakaryocytes, decreased or absent alpha-granules in platelets, and myelofibrosis that has material basis in heterozygous mutation in the GFI1B gene on chromosome 9q34.
Identifier: DOID:0111049
Synonyms: BDPLT17; GFI1B-RELATED CONDITION; hereditary thrombasthenia-thrombocytopenia
Parent terms: is a autosomal dominant disease; is a thrombocytopenia; is a blood platelet disease; is a Inherited Blood Coagulation Disease
Evidence codes: ISO sequence orthology

Genes annotated directly (1):
- Gfi1b (growth factor independent 1B): ISO from CTD; ISO from OMIM; ISO from ClinVar PMID:20861919
